A KEGG organism pathway
Organism: Acidovorax temperans (Prokaryotes > Bacteria > Betaproteobacteria > Acidovorax)
Genes are placed on KEGG's reference pathway by orthology. The organism may not use every step.

[Interactions and regulation (reference wiring, genes placed by orthology)]
  PQV96_20590 [MMAB] activates Cob(II)alamin by binding.
  Cobamide coenzyme activates scpA.
  Cobamide coenzyme binds meaB.
  meaB binds scpA.

[Genes]
  PQV96_20590: cob(I)yrinic acid a,c-diamide adenosyltransferase [K00798; EC 2.5.1.17]
  meaB (PQV96_09070): methylmalonyl Co-A mutase-associated GTPase MeaB [K07588; EC 3.6.5.-]
  scpA (PQV96_09075): methylmalonyl-CoA mutase [K01847; EC 5.4.99.2]
  metH (PQV96_20255): methionine synthase [K00548; EC 2.1.1.13]
  PQV96_20315: homocysteine S-methyltransferase family protein [K00548; EC 2.1.1.13]

This pathway is Cobalamin transport and metabolism - Acidovorax temperans.
KEGG pathway atem04980
Class: Organismal Systems > Digestive system
